Riboflavin/FAD biosynthesis in Candidatus Kinetoplastibacterium desouzaii TCC079E

Genome GCF_000340795.1 (Betaproteobacteria); 7 of 12 orthologous groups present.

- ribA, GTP cyclohydrolase II (COG0807; EC 3.5.4.25): CDSE_RS01475 (WP_015396239.1, 373 aa)
- RibD1, Diaminohydroxyphosphoribosylaminopyrimidine deaminase (COG0117; EC 3.5.4.26): CDSE_RS03165 (WP_041186227.1, 379 aa)
- RibD2, 5-amino-6-(5-phosphoribosylamino)uracil reductase (COG1985; EC 1.1.1.193): CDSE_RS03165 (WP_041186227.1, 379 aa)
- RibB, 3,4-dihydroxy-2-butanone 4-phosphate synthase (COG0108; EC 4.1.99.12): CDSE_RS01475 (WP_015396239.1, 373 aa)
- RibE, 6,7-dimethyl-8-ribityllumazine synthase (COG0054; EC 2.5.1.78): CDSE_RS01480 (WP_015396240.1, 153 aa)
- RibC, Riboflavin synthase (COG0307; EC 2.5.1.9): CDSE_RS03160 (WP_015396559.1, 213 aa)
- RibF1, FAD synthase (COG0196; EC 2.7.7.2): CDSE_RS01270 (WP_015396199.1, 316 aa)
Not found in this genome: gch3 (COG2429), ArfB (COG1402), RibCA (COG1731), RifK (COG1339), RibL (COG0615)
